Carbohydrate-active enzymes of one genome, by CAZy family (locus or protein name [GenBank protein]).
Glycoside Hydrolases (GH) in 28 proteins; GlycosylTransferases (GT) in 28 proteins; Carbohydrate Esterases (CE) in 2 proteins; Carbohydrate-Binding Modules (CBM) in 2 proteins

GH1
  SiRe_2224 [ADX86277.1]
GH2
  SiRe_2206 [ADX86260.1]
GH3
  SiRe_2208 [ADX86262.1]
GH5
  SiRe_2238 [ADX86291.1]
GH12
  SiRe_0332 [ADX84426.1]
  SiRe_0791 [ADX84872.1]
GH13
  SiRe_0490 [ADX84576.1]
GH15
  SiRe_2365 [ADX86414.1]
  SiRe_0262 [ADX84357.1]
  SiRe_1096 [ADX85163.1]
  SiRe_2377 [ADX86426.1]
  SiRe_0936 [ADX85003.1]
GH29
  SiRe_2185 [ADX86239.1]
GH31
  SiRe_2192 [ADX86246.1]
  SiRe_2222 [ADX86275.1]
GH36
  SiRe_2123 [ADX86179.1]
GH38
  SiRe_2237 [ADX86290.1]
GH57
  SiRe_1098 [ADX85165.1]
GH78
  SiRe_2217 [ADX86270.1]
GH116
  SiRe_2202 [ADX86256.1]
  SiRe_0792 [ADX84873.1]
  SiRe_2531 [ADX86576.1]
GH122
  SiRe_2203 (fragment) [ADX86257.1]
  SiRe_2204 (fragment) [ADX86258.1]
  SiRe_2205 (fragment) [ADX86259.1]
GH170
  SiRe_0419 [ADX84508.1]
GT2
  SiRe_0182 [ADX84277.1]
  SiRe_1995 [ADX86053.1]
  SiRe_2244 [ADX86296.1]
  SiRe_2005 [ADX86063.1]
  SiRe_0787 [ADX84868.1]
  SiRe_0836 [ADX84911.1]
  SiRe_0850 [ADX84925.1]
  SiRe_0861 [ADX84935.1]
  SiRe_0868 [ADX84942.1]
  SiRe_1886 [ADX85948.1]
  SiRe_0610 [ADX84693.1]
  SiRe_0874 (fragment) [ADX84947.1]
  SiRe_0876 [ADX84949.1]
GT4
  SiRe_2596 [ADX86641.1]
  SiRe_0406 [ADX84496.1]
  SiRe_2398 [ADX86447.1]
  SiRe_1333 [ADX85400.1]
  SiRe_0913 [ADX84982.1]
  SiRe_1614 [ADX85678.1]
  SiRe_0867 [ADX84941.1]
  SiRe_2257 [ADX86309.1]
  SiRe_2378 [ADX86427.1]
  SiRe_0854 (fragment) [ADX84929.1]
GT5
  SiRe_1099 [ADX85166.1]
GT21
  SiRe_0026 [ADX84121.1]
GT35
  SiRe_0399 (possible fragment) [ADX84490.1]
GT66
  SiRe_1041 [ADX85108.1]
GT115
  SiRe_0279 [ADX84374.1]
CE9
  SiRe_2533 [ADX86578.1]
CE14
  SiRe_0405 [ADX84495.1]
CBM48+GH13
  SiRe_0486 [ADX84572.1]
  SiRe_0487+SiRe_0489 [ADX84573.1]

Name of this entry: Saccharolobus islandicus REY15A.